5-phospho-alpha-D-ribose 1-diphosphate biosynthesis in Tessaracoccus flavus

Class: Metabolic intermediate biosynthesis. Proteins placed by automatic annotation (unreviewed entries).

Sub-pathway: 5-phospho-alpha-D-ribose 1-diphosphate from D-ribose 5-phosphate (route I)
Step 1 of 1: ribose-phosphate diphosphokinase (EC 2.7.6.1). Genes: prs (RPIT_10740, A0A1Q2CGG6)
  D-ribose 5-phosphate + ATP = 5-phospho-alpha-D-ribose 1-diphosphate + AMP + H(+) [RHEA:15609]
